MapMan bin: Redox homeostasis > tocopherol biosynthesis > gamma-tocopherol methyltransferase (VTE4/TMT)
Species: Sequoiadendron giganteum
Database: MapMan bin assignment (PLAZA 5.0)
Identifier: 10.6.6
Parent bin: Redox homeostasis > tocopherol biosynthesis

Genes assigned to this bin (1):
- SEGI_24486
